Glycerol degradation via glycerol kinase pathway in Demequina mangrovi

Class: Polyol metabolism. Proteins placed by automatic annotation (unreviewed entries).

Sub-pathway: sn-glycerol 3-phosphate from glycerol
Step 1 of 1: glycerol kinase (EC 2.7.1.30). Genes: glpK (SAMN05421637_2072, A0A1H6ZBY7)
  glycerol + ATP = sn-glycerol 3-phosphate + ADP + H(+) [RHEA:21644]
